Clusters of the STRING functional association network
Organism: Gallus gallus

DDE transposase retroviral integrase sub-family: ENSGALP00000065063, ENSGALP00000065154, ENSGALP00000066002, ENSGALP00000066254, ENSGALP00000067297, ENSGALP00000067855, ENSGALP00000068350, ENSGALP00000068792, ENSGALP00000068855, ENSGALP00000069413, ENSGALP00000069651, ENSGALP00000070415, ENSGALP00000071693, ENSGALP00000072078, ENSGALP00000073095, ENSGALP00000073543, ENSGALP00000073783, ENSGALP00000073805, ENSGALP00000074206, ENSGALP00000074256
DDE transposase retroviral integrase sub-family: ENSGALP00000065063, ENSGALP00000066002, ENSGALP00000066254, ENSGALP00000067297, ENSGALP00000068792, ENSGALP00000068855, ENSGALP00000069413, ENSGALP00000069651, ENSGALP00000070415, ENSGALP00000071693, ENSGALP00000072078, ENSGALP00000073543, ENSGALP00000073783, ENSGALP00000073805, ENSGALP00000074206
DDE transposase retroviral integrase sub-family: ENSGALP00000068792, ENSGALP00000069651, ENSGALP00000070415, ENSGALP00000072078, ENSGALP00000073543, ENSGALP00000073783
DDE transposase retroviral integrase sub-family, and Reverse transcriptase (RNA-dependent DNA polymerase): ENSGALP00000065063, ENSGALP00000067297, ENSGALP00000068855, ENSGALP00000073805, ENSGALP00000074206
Steroid hormone biosynthesis, and Synthesis of (16-20)-hydroxyeicosatetraenoic acids (HETE): CYP1A2, HSD11B1b, UGT1A1, CYP3A4, CYP3A5, DHRS11, HSD17B2, CYP2C23b, CYP4B7, CYP4A22, SRD5A2, UGT2A1, CYP2D6, AKR1D1, SRD5A1, PTGR1, CYP26B1, CYP17A1, CYP1A1, FDX1, HSD11B2, CYP21A1, CYP11A1, RP11-400G3.5, CYP7A1, LOC101749846, HSD17B3, CYP19A1, FDXR, STS, LOC769841, HSD3B1, POR
Integrase Zinc binding domain, and dUTPase: ENSGALP00000061451, ENSGALP00000064923, ENSGALP00000065954, ENSGALP00000066047, ENSGALP00000066180, ENSGALP00000066301, ENSGALP00000066375, ENSGALP00000066651, ENSGALP00000067634, ENSGALP00000067774, ENSGALP00000067823, ENSGALP00000068331, ENSGALP00000068883, ENSGALP00000068909, ENSGALP00000069192, ENSGALP00000069664, ENSGALP00000070549, ENSGALP00000071051, ENSGALP00000071601, ENSGALP00000072652, ENSGALP00000072828, ENSGALP00000073063, ENSGALP00000073224, ENSGALP00000073491, ENSGALP00000074161, ENSGALP00000074298
Integrase Zinc binding domain, and dUTPase: ENSGALP00000061451, ENSGALP00000064923, ENSGALP00000065954, ENSGALP00000066047, ENSGALP00000066180, ENSGALP00000066375, ENSGALP00000066651, ENSGALP00000067823, ENSGALP00000068331, ENSGALP00000068883, ENSGALP00000068909, ENSGALP00000069192, ENSGALP00000070549, ENSGALP00000071051, ENSGALP00000071601, ENSGALP00000072652, ENSGALP00000073063, ENSGALP00000073224, ENSGALP00000073491, ENSGALP00000074161, ENSGALP00000074298
Steroid hormone biosynthesis: CYP1A2, HSD11B1b, UGT1A1, CYP3A4, CYP3A5, DHRS11, HSD17B2, SRD5A2, UGT2A1, CYP2D6, AKR1D1, SRD5A1, CYP26B1, CYP17A1, CYP1A1, FDX1, HSD11B2, CYP21A1, CYP11A1, RP11-400G3.5, CYP7A1, HSD17B3, CYP19A1, FDXR, STS, LOC769841, HSD3B1
Integrase Zinc binding domain, and dUTPase: ENSGALP00000065954, ENSGALP00000066180, ENSGALP00000070549, ENSGALP00000071051, ENSGALP00000073063, ENSGALP00000073491, ENSGALP00000074298
Steroid hormone biosynthesis: CYP1A2, UGT1A1, CYP3A4, CYP3A5, DHRS11, HSD17B2, SRD5A2, UGT2A1, CYP2D6, AKR1D1, SRD5A1, CYP26B1, CYP17A1, CYP1A1, RP11-400G3.5, CYP7A1, HSD17B3, CYP19A1, STS, LOC769841, HSD3B1
Steroid hormone biosynthesis: CYP1A2, UGT1A1, CYP3A4, CYP3A5, UGT2A1, CYP2D6, CYP26B1, CYP1A1, RP11-400G3.5, CYP7A1, STS, LOC769841
RNA-directed DNA polymerase activity, and dUTPase: ENSGALP00000061451, ENSGALP00000064923, ENSGALP00000066047, ENSGALP00000067823, ENSGALP00000068331, ENSGALP00000068883, ENSGALP00000068909, ENSGALP00000069192, ENSGALP00000072652, ENSGALP00000073224
RNA-directed DNA polymerase activity: ENSGALP00000061451, ENSGALP00000064923, ENSGALP00000068331, ENSGALP00000068909, ENSGALP00000069192
Integrase DNA binding domain, and dUTPase: ENSGALP00000066301, ENSGALP00000067634, ENSGALP00000067774, ENSGALP00000069664, ENSGALP00000072828
Atorvastatin ADME, and Cytochrome P450, E-class, group I, CYP1: UGT1A1, CYP3A4, CYP3A5, UGT2A1, CYP1A1
Mixed, incl. Response to mycotoxin, and Cytochrome P450, E-class, group I, CYP2D-like: CYP1A2, CYP2D6, CYP7A1, STS, LOC769841
Androgen biosynthesis, and Steroid 17-alpha-monooxygenase activity: SRD5A1, CYP17A1, HSD17B3, CYP19A1, HSD3B1
11-beta-hydroxysteroid dehydrogenase [NAD(P)] activity, and Steroidogenesis: HSD11B1b, FDX1, HSD11B2, CYP21A1, CYP11A1, FDXR
Synthesis of (16-20)-hydroxyeicosatetraenoic acids (HETE), and N-terminal domain of oxidoreductase: CYP2C23b, CYP4B7, CYP4A22, PTGR1, LOC101749846, POR
Retinol metabolism, and Retinol binding: STRA6, BCO1, RBP4A, AOX1, AOX2, LRAT, RDH11, DHRS9, RPE65, CYP27C1, ADH4, TTR, ALDH1A1, PNPLA4, ESD, RDH14, ADH6, CRABP1, ERD2L, RARB, CRABP2, CD24, CYP26A1, RDH8, RARA, RDH16, RBP1, ENSGALP00000048351, RETSAT, DHRS4, ADH1C, ALDH1A3, ALDH3B2, CYP26C1, DHRS3, ALDH1A2, LOC112531842, LOC100857280, RDH10, RETSATL, RDH5, SDR16C5
Retinol metabolism: BCO1, AOX1, AOX2, LRAT, RDH11, DHRS9, RPE65, CYP27C1, ADH4, ALDH1A1, PNPLA4, ESD, RDH14, ADH6, ERD2L, CYP26A1, RDH8, RDH16, ENSGALP00000048351, RETSAT, DHRS4, ADH1C, ALDH1A3, DHRS3, ALDH1A2, LOC100857280, RDH10, RETSATL, RDH5, SDR16C5
Retinol metabolism: BCO1, AOX1, AOX2, LRAT, RDH11, DHRS9, CYP27C1, ALDH1A1, PNPLA4, ERD2L, CYP26A1, RDH8, RDH16, ENSGALP00000048351, RETSAT, DHRS4, ADH1C, ALDH1A3, DHRS3, ALDH1A2, RDH10, RETSATL, SDR16C5
Retinol metabolism: BCO1, AOX1, AOX2, RDH11, DHRS9, ALDH1A1, CYP26A1, RDH16, ENSGALP00000048351, DHRS4, ADH1C, ALDH1A3, DHRS3, ALDH1A2, RDH10
Retinol metabolism: BCO1, AOX1, AOX2, RDH11, ALDH1A1, RDH16, ENSGALP00000048351, ADH1C, ALDH1A3, RDH10
The canonical retinoid cycle in rods (twilight vision), and Carotenoid oxygenase: BCO1, RDH11, ALDH1A1, RDH16, RDH10
NAD-retinol dehydrogenase activity, and Cytochrome P450, E-class, group IV: DHRS9, CYP26A1, DHRS4, DHRS3, ALDH1A2
All-trans-retinol 13,14-reductase activity, and Retinol metabolism: LRAT, CYP27C1, PNPLA4, ERD2L, RDH8, RETSAT, RETSATL, SDR16C5
Retinol binding, and Thyroid hormone: STRA6, RBP4A, TTR, CRABP1, RARB, CRABP2, RARA, RBP1, CYP26C1, LOC112531842
Thyroid hormone, and Alcohol transmembrane transporter activity: STRA6, RBP4A, TTR, RBP1, LOC112531842
Retinoic acid receptor, and Diterpenoid catabolic process: CRABP1, RARB, CRABP2, RARA, CYP26C1
NADP-retinol dehydrogenase activity, and Regulation of cholesterol storage: TTC39B, LRRC72, DHRS13, DHRS12, TMEM272
Mixed, incl. CRMPs in Sema3A signaling, and Oxidoreductase NAD-binding domain: CYB5B, DHODH, DYRK3, SGSM1, UPB1, GRAMD2B, MARC1, DPYSL4, CYB5RL, LOC417937, UMPS, SLCO1B1, PYROXD1, CYB5A, GPR143, DPYSL2, LOC427826, CYB5R2, NUMB, METAP1D, CRMP1, CDK5R1, DPYSL5, FADS6, OXNAD1, FDX1L, DPYS, DPYSL3, FES, CYB5R1, DPYD, CYB5R4, GOLT1A, CDK5, LOC427775, PLEKHA6
Mixed, incl. CRMPs in Sema3A signaling, and UMP metabolic process: DHODH, UPB1, LOC417937, UMPS, GPR143, DPYSL2, CYB5R2, NUMB, CRMP1, CDK5R1, DPYSL5, OXNAD1, DPYS, DPYSL3, FES, DPYD, CYB5R4, GOLT1A, CDK5, PLEKHA6
Mixed, incl. UMP metabolic process, and Amidohydrolase family: DHODH, UPB1, LOC417937, UMPS, GPR143, CYB5R2, DPYSL5, OXNAD1, DPYS, DPYSL3, DPYD, CYB5R4
Pyrimidine biosynthesis, and Oxidoreductase FAD-binding domain: DHODH, UMPS, GPR143, CYB5R2, CYB5R4
CRMPs in Sema3A signaling: DPYSL2, NUMB, CRMP1, CDK5R1, FES, CDK5
Mixed, incl. Rieske [2Fe-2S] domain, and Oxidoreductase FAD-binding domain: CYB5B, GRAMD2B, MARC1, CYB5RL, SLCO1B1, PYROXD1, CYB5A, LOC427826, METAP1D, FADS6, FDX1L, CYB5R1, LOC427775
Mixed, incl. Rieske [2Fe-2S] domain, and Cytochrome b5, heme-binding site: CYB5RL, CYB5A, LOC427826, METAP1D, FDX1L, LOC427775
Mixed, incl. Cellular oxidant detoxification, and Protein repair: SELENON, GPX3, SELENOK, MSRB1, SELENOT, SECISBP2, DIO1, SOD2, SEPSECS, SOD3, GLRX, TXN, SELENOI, PSTK, SOD1, SELENOS, GPX8, GPX1, SCLY, SARS2, ENSGALP00000046435, PRDX1, SELENOF, TXNRD3, SELENOO, PRDX3, FAM213A, TXN2, TXNRD1, SARS, CAT, MSRB3, TXNRD2, SELENOM, SELENOW, DIO2, GPX4, EEFSEC, SEPHS2L, TXNIP, SRXN1, MSRA, SELENOP1, LOC101749201
Mixed, incl. Selenocompound metabolism, and Selenocysteine: SELENON, GPX3, SELENOK, MSRB1, SELENOT, SECISBP2, DIO1, SEPSECS, SELENOI, PSTK, SELENOS, GPX1, SCLY, SARS2, SELENOF, TXNRD3, SELENOO, FAM213A, TXNRD1, SARS, TXNRD2, SELENOM, SELENOW, DIO2, GPX4, EEFSEC, SEPHS2L, SELENOP1
